MapMan bin: Chromatin organisation > chromatin structure > DNA wrapping > histone (H2B)
Species: Chlamydomonas reinhardtii
Database: MapMan bin assignment (PLAZA 5.0)
Identifier: 12.1.1.2
Parent bin: Chromatin organisation > chromatin structure > DNA wrapping

Genes assigned to this bin (28):
- CHLRE_01g062172v5 (uncharacterized protein)
- CHLRE_06g264800v5 (uncharacterized protein)
- CHLRE_06g264900v5 (uncharacterized protein)
- CHLRE_06g265400v5 (uncharacterized protein)
- CHLRE_06g266750v5 (uncharacterized protein)
- CHLRE_06g268100v5 (uncharacterized protein)
- CHLRE_06g268250v5 (uncharacterized protein)
- CHLRE_06g271376v5 (uncharacterized protein)
- CHLRE_06g273850v5 (uncharacterized protein)
- CHLRE_06g274250v5 (uncharacterized protein)
- CHLRE_06g274750v5 (uncharacterized protein)
- CHLRE_06g275800v5 (uncharacterized protein)
- CHLRE_06g276550v5 (uncharacterized protein)
- CHLRE_06g276900v5 (uncharacterized protein)
- CHLRE_12g504550v5 (uncharacterized protein)
- CHLRE_12g504700v5 (uncharacterized protein)
- CHLRE_12g505600v5 (uncharacterized protein)
- CHLRE_12g506200v5 (uncharacterized protein)
- CHLRE_13g570050v5 (uncharacterized protein)
- CHLRE_13g590750v5 (uncharacterized protein)
- CHLRE_13g591200v5 (uncharacterized protein)
- CHLRE_17g708600v5 (uncharacterized protein)
- CHLRE_17g709150v5 (uncharacterized protein)
- CHLRE_17g710450v5 (uncharacterized protein)
- CHLRE_17g711750v5 (uncharacterized protein)
- CHLRE_17g713450v5 (uncharacterized protein)
- CHLRE_17g714050v5 (uncharacterized protein)
- CHLRE_17g714550v5 (uncharacterized protein)
